Organism: Beta vulgaris subsp. vulgaris
Source: SugarbeetCyc enzyme list, placed on PMN pathways by enzyme name (computationally predicted pathway/genome database)

Reactions in order:
1. 5-phospho-α-D-ribose 1-diphosphate + L-glutamine + H2O => 5-phospho-β-D-ribosylamine + diphosphate + L-glutamate (EC 2.4.2.14)
   enzyme: amidophosphoribosyltransferase, encoded by BV2_036540_CNDZ
2. 5-phospho-β-D-ribosylamine + ATP + glycine => H+ + ADP + phosphate + N1-(5-phospho-β-D-ribosyl)glycinamide (EC 6.3.4.13)
   no enzyme is linked to this step in the database
3. an N10-formyltetrahydrofolate + N1-(5-phospho-β-D-ribosyl)glycinamide => a tetrahydrofolate + N2-formyl-N1-(5-phospho-β-D-ribosyl)glycinamide + H+ (EC 2.1.2.2)
   enzyme: phosphoribosylglycinamide formyltransferase, encoded by BV5_113340_JFSO
4. ATP + N2-formyl-N1-(5-phospho-β-D-ribosyl)glycinamide + L-glutamine + H2O => H+ + L-glutamate + ADP + phosphate + 2-(formamido)-N1-(5-phospho-β-D-ribosyl)acetamidine (EC 6.3.5.3)
   enzyme: phosphoribosylformylglycinamide synthetase, encoded by BV2_032480_UEOG
5. ATP + 2-(formamido)-N1-(5-phospho-β-D-ribosyl)acetamidine => H+ + ADP + phosphate + 5-amino-1-(5-phospho-β-D-ribosyl)imidazole (EC 6.3.3.1)
   enzyme: phosphoribosylformylglycinamide cyclo-ligase, encoded by BV9_214890_UNFK
6. 5-amino-1-(5-phospho-β-D-ribosyl)imidazole + CO2 <=> 2 H+ + 5-amino-1-(5-phospho-D-ribosyl)imidazole-4-carboxylate (EC 4.1.1.21)
   enzyme: phosphoribosylaminoimidazole carboxylase, encoded by BV8_196130_QEEQ, BV8_196140_UFKE, BV_007930_MWXE
7. ATP + 5-amino-1-(5-phospho-D-ribosyl)imidazole-4-carboxylate + L-aspartate => H+ + ADP + phosphate + 5'-phosphoribosyl-4-(N-succinocarboxamide)-5-aminoimidazole (EC 6.3.2.6)
   enzyme: phosphoribosylaminoimidazole-succinocarboxamide synthase, encoded by BV9_214540_WZIO
8. 5'-phosphoribosyl-4-(N-succinocarboxamide)-5-aminoimidazole => fumarate + 5-amino-1-(5-phospho-D-ribosyl)imidazole-4-carboxamide (EC 4.3.2.2)
   enzyme: 5'-phosphoribosyl-4-(N-succinocarboxamide)-5-aminoimidazole lyase, encoded by BV7_178720_WQCX
9. an N10-formyltetrahydrofolate + 5-amino-1-(5-phospho-D-ribosyl)imidazole-4-carboxamide => a tetrahydrofolate + 5-formamido-1-(5-phospho-D-ribosyl)-imidazole-4-carboxamide (EC 2.1.2.3)
   enzyme: AICAR transformylase, encoded by BV1_022600_RYSJ, BV5_115510_MAQE
10. 5-formamido-1-(5-phospho-D-ribosyl)-imidazole-4-carboxamide => IMP + H2O (EC 3.5.4.10)
   enzyme: IMP cyclohydrolase, encoded by BV1_022600_RYSJ, BV5_115510_MAQE
11. IMP + H2O + NAD+ <=> XMP + NADH + H+ (EC 1.1.1.205)
   enzyme: inosine 5'-monophosphate dehydrogenase, encoded by BV2_035580_HYUT, BV2_035590_KKRP
12. XMP + H2O + L-glutamine + ATP => 2 H+ + L-glutamate + GMP + diphosphate + AMP (EC 6.3.5.2)
   enzyme: xanthosine-5'-phosphate:L-glutamine amido-ligase (AMP-forming), encoded by BV2_028470_AUQS
13. ATP + GMP <=> ADP + GDP (EC 2.7.4.8)
   enzyme: guanylate kinase, encoded by BV_027010_EIXN, BV3_061370_GUGK, BV6_145470_HXPE
14. ATP + GDP => ADP + GTP (EC 2.7.4.6)
   no enzyme is linked to this step in the database
15. GDP + a reduced thioredoxin => dGDP + an oxidized thioredoxin + H2O (EC 1.17.4.1)
   enzyme: ribonucleoside-diphosphate reductase, encoded by BV6_132070_DSIT, BV6_133350_KWIZ
16. ATP + dGDP => ADP + dGTP (EC 2.7.4.6)
   no enzyme is linked to this step in the database
17. L-aspartate + IMP + GTP => adenylosuccinate + phosphate + GDP + 2 H+ (EC 6.3.4.4)
   enzyme: adenylosuccinate synthetase, encoded by BV3_061240_UUHI, BV_040650_PNPX
18. adenylosuccinate => AMP + fumarate (EC 4.3.2.2)
   enzyme: adenylosuccinate lyase, encoded by BV7_178720_WQCX
19. ATP + AMP <=> 2 ADP (EC 2.7.4.3)
   enzyme: adenylate kinase, encoded by BV8_192630_ANYR, BV1_001680_JTZA, BV1_015010_JFMX, BV_005300_WJKN, BV5_100970_PWPP, BV2_045910_KEJM, BV2_047080_ROJI, BV5_110510_RGEG, BV6_144330_TAOZ
20. ADP + a reduced thioredoxin => dADP + an oxidized thioredoxin + H2O (EC 1.17.4.1)
21. ATP + dADP => ADP + dATP (EC 2.7.4.6)
   no enzyme is linked to this step in the database

Genes (30): BV2_036540_CNDZ, BV5_113340_JFSO, BV2_032480_UEOG, BV9_214890_UNFK, BV8_196130_QEEQ, BV8_196140_UFKE, BV_007930_MWXE, BV9_214540_WZIO, BV7_178720_WQCX, BV1_022600_RYSJ, BV5_115510_MAQE, BV2_035580_HYUT, BV2_035590_KKRP, BV2_028470_AUQS, BV_027010_EIXN, BV3_061370_GUGK, BV6_145470_HXPE, BV6_132070_DSIT, BV6_133350_KWIZ, BV3_061240_UUHI, BV_040650_PNPX, BV8_192630_ANYR, BV1_001680_JTZA, BV1_015010_JFMX, BV_005300_WJKN, BV5_100970_PWPP, BV2_045910_KEJM, BV2_047080_ROJI, BV5_110510_RGEG, BV6_144330_TAOZ

Pathway name: superpathway of purine nucleotides de novo biosynthesis I

Identifier: PWY-841
Synonyms: purine biosynthesis 2
Pathway class: Purine Nucleotide De Novo Biosynthesis
Sub-pathways: guanosine deoxyribonucleotides de novo biosynthesis I; guanosine ribonucleotides de novo biosynthesis; adenosine ribonucleotides de novo biosynthesis; inosine-5'-phosphate biosynthesis II; 5-aminoimidazole ribonucleotide biosynthesis I
Linked pathways: glycine -> glycine biosynthesis I
Evidence in the reference record: computational

Summary (from the reference record of this pathway):
Purine nucleotides participate in many aspects of cellular metabolism including the structure of DNA and RNA, serving as enzyme cofactors, functioning in cellular signaling, acting as phosphate group donors, and generating cellular energy. Maintenance of the proper balance of intracellular pools of these nucleotides is critical to normal function. This occurs through a combination of de novo biosynthesis and salvage pathways for pre-existing purine bases, nucleosides and nucleotides. The de novo biosynthetic pathway for purine nucleotides is highly conserved among organisms, but its regulation and the organization of the genes encoding the enzymes vary. This fourteen step pathway contains ten steps that branch at IMP to form AMP and GMP, each in two steps. Regulation of the pathway has been well studied in microbes such as Escherichia coli, Bacillus subtilis and Saccharomyces cerevisiae, but little is known about its regulation in higher eukaryotes (metazoa and plants [PMID 8938402]). The pathway appears to vary in archaea [PMID 9150241]. Some organisms, such as the mycoplasmas, do not biosynthesize purine and pyrimidine bases de novo and must rely on salvage pathways [PMID 11737647]. In Saccharomyces cerevisiae regulation of the pathway occurs at both the enzyme level as shown in this pathway, and at the genetic level. For example, at the genetic level positive-acting regulatory proteins Bas1 and Pho2 and biosynthetic intermediates 5'-phosphoribosyl-4-(N-succinocarboxamide)-5-aminoimidazole and/or 5-amino-1-(5-phospho-D-ribosyl)imidazole-4-carboxamide are required to derepress ADE gene expression. Reviewed in [PMID 17052198] and [PMID 1574589].
